IMP biosynthesis via de novo pathway in Streptomyces niveus

Class: Purine metabolism. Proteins placed by automatic annotation (unreviewed entries).

Sub-pathway: IMP from 5-formamido-1-(5-phospho-D-ribosyl)imidazole-4-carboxamide
Step 1 of 1: IMP cyclohydrolase (EC 3.5.4.10); phosphoribosylaminoimidazolecarboxamide formyltransferase (EC 2.1.2.3). Genes: purH (BBN63_12370, A0A1U9QRM0)
  IMP + H2O = 5-formamido-1-(5-phospho-D-ribosyl)imidazole-4-carboxamide [RHEA:18445]
  (6R)-10-formyltetrahydrofolate + 5-amino-1-(5-phospho-beta-D-ribosyl)imidazole-4-carboxamide = 5-formamido-1-(5-phospho-D-ribosyl)imidazole-4-carboxamide + (6S)-5,6,7,8-tetrahydrofolate [RHEA:22192]

Sub-pathway: N(1)-(5-phospho-D-ribosyl)glycinamide from 5-phospho-alpha-D-ribose 1-diphosphate
Step 1 of 2: amidophosphoribosyltransferase (EC 2.4.2.14). Genes: purF (BBN63_17950, A0A1U9QUI4)
  5-phospho-beta-D-ribosylamine + L-glutamate + diphosphate = 5-phospho-alpha-D-ribose 1-diphosphate + L-glutamine + H2O [RHEA:14905]
Step 2 of 2: phosphoribosylamine--glycine ligase (EC 6.3.4.13). Genes: purD (BBN63_17865, A0A1U9QVZ1)
  5-phospho-beta-D-ribosylamine + glycine + ATP = N(1)-(5-phospho-beta-D-ribosyl)glycinamide + ADP + phosphate + H(+) [RHEA:17453]

Sub-pathway: N(2)-formyl-N(1)-(5-phospho-D-ribosyl)glycinamide from N(1)-(5-phospho-D-ribosyl)glycinamide (10-formyl THF route)
Step 1 of 1: phosphoribosylglycinamide formyltransferase 1 (EC 2.1.2.2). Genes: purN (BBN63_12375, A0A1U9R3M8)
  N(1)-(5-phospho-beta-D-ribosyl)glycinamide + (6R)-10-formyltetrahydrofolate = N(2)-formyl-N(1)-(5-phospho-beta-D-ribosyl)glycinamide + (6S)-5,6,7,8-tetrahydrofolate + H(+) [RHEA:15053]

Sub-pathway: 5-amino-1-(5-phospho-D-ribosyl)imidazole from N(2)-formyl-N(1)-(5-phospho-D-ribosyl)glycinamide
Step 1 of 2: phosphoribosylformylglycinamidine synthase (EC 6.3.5.3). Genes: purS (BBN63_17925, A0A1U9QV12), purL (BBN63_17935, A0A1U9QW03)
  N(2)-formyl-N(1)-(5-phospho-beta-D-ribosyl)glycinamide + L-glutamine + ATP + H2O = 2-formamido-N(1)-(5-O-phospho-beta-D-ribosyl)acetamidine + L-glutamate + ADP + phosphate + H(+) [RHEA:17129]
Step 1 of 2: phosphoribosylformylglycinamidine synthase (EC 6.3.5.3); glutaminase (EC 3.5.1.2). Genes: purQ (BBN63_17930, A0A1U9QUA7)
  N(2)-formyl-N(1)-(5-phospho-beta-D-ribosyl)glycinamide + L-glutamine + ATP + H2O = 2-formamido-N(1)-(5-O-phospho-beta-D-ribosyl)acetamidine + L-glutamate + ADP + phosphate + H(+) [RHEA:17129]
  L-glutamine + H2O = L-glutamate + NH4(+) [RHEA:15889]
Step 2 of 2: phosphoribosylformylglycinamidine cyclo-ligase (EC 6.3.3.1). Genes: purM (BBN63_17955, A0A1U9QU98)
  2-formamido-N(1)-(5-O-phospho-beta-D-ribosyl)acetamidine + ATP = 5-amino-1-(5-phospho-beta-D-ribosyl)imidazole + ADP + phosphate + H(+) [RHEA:23032]

Sub-pathway: 5-amino-1-(5-phospho-D-ribosyl)imidazole-4-carboxylate from 5-amino-1-(5-phospho-D-ribosyl)imidazole (N5-CAIR route)
Step 1 of 2: 5-(carboxyamino)imidazole ribonucleotide synthase (EC 6.3.4.18). Genes: purK (BBN63_21510, A0A1U9QVY9)
  5-amino-1-(5-phospho-beta-D-ribosyl)imidazole + hydrogencarbonate + ATP = 5-carboxyamino-1-(5-phospho-D-ribosyl)imidazole + ADP + phosphate + 2 H(+) [RHEA:19317]
Step 2 of 2: 5-(carboxyamino)imidazole ribonucleotide mutase (EC 5.4.99.18). Genes: purE (BBN63_21515, A0A1U9QWR2)
  5-carboxyamino-1-(5-phospho-D-ribosyl)imidazole + H(+) = 5-amino-1-(5-phospho-D-ribosyl)imidazole-4-carboxylate [RHEA:13193]

Sub-pathway: 5-amino-1-(5-phospho-D-ribosyl)imidazole-4-carboxamide from 5-amino-1-(5-phospho-D-ribosyl)imidazole-4-carboxylate
Step 1 of 2: phosphoribosylaminoimidazolesuccinocarboxamide synthase (EC 6.3.2.6). Genes: purC (BBN63_17880, A0A1U9QU90)
  5-amino-1-(5-phospho-D-ribosyl)imidazole-4-carboxylate + L-aspartate + ATP = (2S)-2-[5-amino-1-(5-phospho-beta-D-ribosyl)imidazole-4-carboxamido]succinate + ADP + phosphate + 2 H(+) [RHEA:22628]
Step 2 of 2: adenylosuccinate lyase (EC 4.3.2.2). Genes: BBN63_30460 (A0A1U9R0B7)
  N(6)-(1,2-dicarboxyethyl)-AMP = fumarate + AMP [RHEA:16853]
  (2S)-2-[5-amino-1-(5-phospho-beta-D-ribosyl)imidazole-4-carboxamido]succinate = 5-amino-1-(5-phospho-beta-D-ribosyl)imidazole-4-carboxamide + fumarate [RHEA:23920]

Sub-pathway: formate from 10-formyl-5,6,7,8-tetrahydrofolate
Step 1 of 1: formyltetrahydrofolate deformylase (EC 3.5.1.10). Genes: purU (BBN63_19515, A0A1U9QW90)
  (6R)-10-formyltetrahydrofolate + H2O = (6S)-5,6,7,8-tetrahydrofolate + formate + H(+) [RHEA:19833]
